A KEGG organism pathway
Organism: Phyllobacterium meliloti (Prokaryotes > Bacteria > Alphaproteobacteria > Phyllobacterium)
Genes are placed on KEGG's reference pathway by orthology. The organism may not use every step.
Only part of this genome's gene assignments is listed here.

Reactions
  4-Aminobutanoate <=> Succinate semialdehyde. 4-Aminobutanoate + 2-Oxoglutarate <=> Succinate semialdehyde + L-Glutamate (R01648, EC 2.6.1.19). Catalysed by 4-aminobutyrate aminotransferase / (S)-3-amino-2-methylpropionate transaminase / 5-aminovalerate transaminase: LLE53_006105.
  L-Glutamate <=> Ammonia + 2-Oxoglutarate. L-Glutamate + NAD+ + H2O <=> 2-Oxoglutarate + Ammonia + NADH + H+ (R00243, EC 1.4.1.2). Catalysed by glutamate dehydrogenase: LLE53_016030.
  L-Glutamate <=> Ammonia + 2-Oxoglutarate. L-Glutamate + NADP+ + H2O <=> 2-Oxoglutarate + Ammonia + NADPH + H+ (R00248, EC 1.4.1.13). Catalysed by glutamate synthase (NADPH) large chain: gltB (LLE53_000225).
  L-Glutamine + 2-Oxoglutarate => L-Glutamate. 2 L-Glutamate + NADP+ <=> L-Glutamine + 2-Oxoglutarate + NADPH + H+ (R00114, EC 1.4.1.13). Catalysed by glutamate synthase (NADPH) large chain: gltB.
  L-Glutamine => Ammonia + L-Glutamate. L-Glutamine + H2O <=> L-Glutamate + Ammonia (R00256, EC 3.5.1.2, 6.3.5.5). Catalysed by glutaminase: LLE53_003625; carbamoyl-phosphate synthase large subunit: carB (LLE53_001545); carbamoyl-phosphate synthase small subunit: carA (LLE53_001585); phosphoribosylformylglycinamidine synthase subunit PurQ / glutaminase: purQ (LLE53_003690).
  L-Glutamine => Carbamoyl phosphate. 2 ATP + L-Glutamine + HCO3- + H2O <=> 2 ADP + Orthophosphate + L-Glutamate + Carbamoyl phosphate (R00575, EC 6.3.5.5). Catalysed by carbamoyl-phosphate synthase large subunit: carB; carbamoyl-phosphate synthase small subunit: carA.
  L-Glutamine => 5-Phosphoribosylamine. 5-Phosphoribosylamine + Diphosphate + L-Glutamate <=> L-Glutamine + 5-Phospho-alpha-D-ribose 1-diphosphate + H2O (R01072, EC 2.4.2.14). Catalysed by amidophosphoribosyltransferase: purF (LLE53_008635).
  (S)-1-Pyrroline-5-carboxylate <=> L-Glutamate. (S)-1-Pyrroline-5-carboxylate + NAD+ + 2 H2O <=> L-Glutamate + NADH + H+ (R00707, EC 1.2.1.88). Catalysed by RHH-type transcriptional regulator, proline utilization regulon repressor / proline dehydrogenase / delta 1-pyrroline-5-carboxylate dehydrogenase: putA (LLE53_001085).
  (S)-1-Pyrroline-5-carboxylate <=> L-Glutamate. (S)-1-Pyrroline-5-carboxylate + NADP+ + 2 H2O <=> L-Glutamate + NADPH + H+ (R00708, EC 1.2.1.88). Catalysed by RHH-type transcriptional regulator, proline utilization regulon repressor / proline dehydrogenase / delta 1-pyrroline-5-carboxylate dehydrogenase: putA.
  Pyruvate => L-Alanine. L-Alanine + NAD+ + H2O <=> Pyruvate + Ammonia + NADH + H+ (R00396, EC 1.4.1.1). Catalysed by alanine dehydrogenase: ald (LLE53_004310).
  N6-(1,2-Dicarboxyethyl)-AMP => Fumarate. N6-(1,2-Dicarboxyethyl)-AMP <=> Fumarate + AMP (R01083, EC 4.3.2.2). Catalysed by adenylosuccinate lyase: purB (LLE53_003725).
  N-(L-Arginino)succinate => Fumarate. N-(L-Arginino)succinate <=> Fumarate + L-Arginine (R01086, EC 4.3.2.1). Catalysed by argininosuccinate lyase: argH (LLE53_014140), argH (LLE53_017810).

Name of this pathway: Alanine, aspartate and glutamate metabolism - Phyllobacterium meliloti
KEGG pathway pmel00250
Class: Metabolism > Amino acid metabolism
